Organism: Paraburkholderia dinghuensis. Proteins placed by automatic annotation (unreviewed entries).

Sub-pathway: 5-aminolevulinate from L-glutamyl-tRNA(Glu)
Step 1 of 2: glutamyl-tRNA reductase (EC 1.2.1.70). Genes: hemA (D1Y85_21425, A0A3N6N582)
  (S)-4-amino-5-oxopentanoate + tRNA(Glu) + NADP(+) = L-glutamyl-tRNA(Glu) + NADPH + H(+) [RHEA:12344]
Step 2 of 2: glutamate-1-semialdehyde 2,1-aminomutase (EC 5.4.3.8). Genes: hemL (D1Y85_01330, A0A3N6N159)
  (S)-4-amino-5-oxopentanoate = 5-aminolevulinate [RHEA:14265]

Sub-pathway: coproporphyrinogen-III from 5-aminolevulinate
Step 1 of 4: porphobilinogen synthase (EC 4.2.1.24). Genes: hemB (D1Y85_21015, A0A3N6MFT6)
  2 5-aminolevulinate = porphobilinogen + 2 H2O + H(+) [RHEA:24064]
Step 2 of 4: hydroxymethylbilane synthase (EC 2.5.1.61). Genes: hemC (D1Y85_05475, A0A3N6MWU9)
  4 porphobilinogen + H2O = hydroxymethylbilane + 4 NH4(+) [RHEA:13185]
Step 4 of 4: uroporphyrinogen decarboxylase (EC 4.1.1.37). Genes: hemE (D1Y85_12985, A0A3N6MQT4)
  uroporphyrinogen III + 4 H(+) = coproporphyrinogen III + 4 CO2 [RHEA:19865]

Sub-pathway: protoporphyrinogen-IX from coproporphyrinogen-III (AdoMet route)
Step 1 of 1: coproporphyrinogen dehydrogenase (EC 1.3.98.3). Genes: hemN (D1Y85_01520, A0A3N6P753)
  coproporphyrinogen III + 2 S-adenosyl-L-methionine = protoporphyrinogen IX + 2 5'-deoxyadenosine + 2 L-methionine + 2 CO2 [RHEA:15425]

Sub-pathway: protoporphyrinogen-IX from coproporphyrinogen-III (O2 route)
Step 1 of 1: coproporphyrinogen oxidase (EC 1.3.3.3). Genes: hemF (D1Y85_05980, A0A3N6N233)
  coproporphyrinogen III + O2 + 2 H(+) = protoporphyrinogen IX + 2 CO2 + 2 H2O [RHEA:18257]

Sub-pathway: protoporphyrin-IX from protoporphyrinogen-IX
Step 1 of 1. Genes: D1Y85_24640 (A0A3N6MHS5)
  protoporphyrinogen IX + 3 A = protoporphyrin IX + 3 AH2 [RHEA:62000]

Pathway: protoporphyrin-IX biosynthesis (porphyrin-containing compound metabolism) in Paraburkholderia dinghuensis.
